Organism: Pontibacter virosus. Proteins placed by automatic annotation (unreviewed entries).

Sub-pathway: NH(3) and pyruvate from L-alanine
Step 1 of 1: alanine dehydrogenase (EC 1.4.1.1). Genes: C8E01_10851 (A0A2U1AV87)
  L-alanine + NAD(+) + H2O = pyruvate + NH4(+) + NADH + H(+) [RHEA:18405]

Pathway: L-alanine degradation via dehydrogenase pathway (amino-acid degradation) in Pontibacter virosus.
